Viral life cycle - HIV-1 - Herbaspirillum huttiense
KEGG pathway hhf03250
Organism: Herbaspirillum huttiense (Prokaryotes > Bacteria > Betaproteobacteria > Herbaspirillum)
Projected from a reference pathway through KEGG orthologs, so not all of it need apply to this organism.
Only part of this genome's gene assignments is listed here.
Class: Genetic Information Processing > Information processing in viruses

Genes:
- E2K99_09495: peptidyl-prolyl cis-trans isomerase [K03767; EC 5.2.1.8]
